A KEGG organism pathway
Organism: Citrobacter sp. TSA-1 (Prokaryotes > Bacteria > Enterobacteria > Citrobacter)
Genes are placed on KEGG's reference pathway by orthology. The organism may not use every step.

## Interactions and regulation (reference wiring, genes placed by orthology)
- UDPMurNAc(oyl-L-Ala-D-gamma-Glu-L-Lys-D-Ala-D-Ala) inhibits HF677_021180 [ampR].
- ompF/HF677_009535 [ompF] activates beta-Lactam antibiotics.
- beta-Lactam antibiotics inhibits mrcA, mrdA, ftsI and the complex of HF677_017550 [acrB] + acrA + tolC/mdtQ.
- beta-Lactam antibiotics indirectly activates ampG and oppA group (oppA, mppA, oppB, oppC, oppD, oppF, HF677_014985 [oppA]).
- oppA group indirectly activates nagZ.
- ampG indirectly activates nagZ.
- nagZ indirectly inhibits HF677_021180 [ampR].
- HF677_007975 [ompC] activates beta-Lactam antibiotics.
- blaCMY inhibits beta-Lactam antibiotics.

## Genes
- nagZ (HF677_014360): beta-N-acetylhexosaminidase [K01207; EC 3.2.1.52]
- acrA (HF677_017545): multidrug efflux RND transporter periplasmic adaptor subunit AcrA [K03585]
- ftsI (HF677_010200): peptidoglycan glycosyltransferase FtsI [K03587; EC 3.4.16.4]
- ftsI (HF677_019495): peptidoglycan glycosyltransferase FtsI [K03587; EC 3.4.16.4]
- mrcA (HF677_001505): peptidoglycan glycosyltransferase/peptidoglycan DD-transpeptidase MrcA [K05366; EC 2.4.99.28, 3.4.16.4]
- mrdA (HF677_010060): penicillin-binding protein 2 [K05515; EC 3.4.16.4]
- mrdA (HF677_016685): peptidoglycan DD-transpeptidase MrdA [K05515; EC 3.4.16.4]
- ampG (HF677_017730): muropeptide MFS transporter AmpG [K08218]
- HF677_007975: porin OmpC [K09475]
- HF677_009535: porin [K09476]
- ompF (HF677_015195): porin OmpF [K09476]
- oppF (HF677_010860): murein tripeptide/oligopeptide ABC transporter ATP binding protein OppF [K10823]
- tolC (HF677_003270): outer membrane channel protein TolC [K12340]
- oppA (HF677_010840): oligopeptide ABC transporter substrate-binding protein OppA [K15580]
- mppA (HF677_011235): murein tripeptide ABC transporter substrate-binding protein MppA [K15580]
- HF677_014985: oligopeptide ABC transporter substrate-binding protein OppA [K15580]
- oppB (HF677_010845): oligopeptide ABC transporter permease OppB [K15581]
- oppC (HF677_010850): oligopeptide ABC transporter permease OppC [K15582]
- oppD (HF677_010855): murein tripeptide/oligopeptide ABC transporter ATP binding protein OppD [K15583]
- HF677_021180: LysR family transcriptional regulator [K17850]
- HF677_017550: multidrug efflux RND transporter permease subunit [K18138]
- mdtQ (HF677_008455): multidrug resistance outer membrane protein MdtQ [K18139]
- blaCMY (HF677_021185): CMY-2 family class C beta-lactamase [K19096; EC 3.5.2.6]

This pathway is beta-Lactam resistance - Citrobacter sp. TSA-1.
KEGG pathway cib01501
Class: Human Diseases > Drug resistance: antimicrobial

The beta-lactam antibiotics are the most widely used group of antibiotics, which exert their effect by interfering with the structural crosslinking of peptidoglycans in bacterial cell walls. Over the past decades, a rapid increase in the number of beta-lactam-resistant clinical isolates is observed. Bacterial resistance to beta-lactam antibiotics can be achieved by any of the following strategies: producing inactivating enzymes called beta-lactamases, altering the beta-lactam targets of penicillin-binding proteins (PBPs), reducing transport of beta-lactams into the periplasmic space via changes in porins, and using the mechanisms for exclusion of beta-lactams by way of efflux pumps. Resistance may result from intrinsic properties of organisms, through gene mutations, and through plasmid- and transposon-specified genes.
